Protein homeostasis > ubiquitin-proteasome system > ubiquitin-fold protein conjugation > Cullin-based ubiquitylation complexes > CUL4-DDB1 E3 ubiquitin ligase complexes > substrate adaptor activities > COP1-SPA substrate adaptor subcomplex
Solanum tuberosum, MapMan bin assignment (PLAZA 5.0)

Identifier: 19.2.2.8.3.4.4
Parent bin: Protein homeostasis > ubiquitin-proteasome system > ubiquitin-fold protein conjugation > Cullin-based ubiquitylation complexes > CUL4-DDB1 E3 ubiquitin ligase complexes > substrate adaptor activities
Child terms with annotated genes: Protein homeostasis > ubiquitin-proteasome system > ubiquitin-fold protein conjugation > Cullin-based ubiquitylation complexes > CUL4-DDB1 E3 ubiquitin ligase complexes > substrate adaptor activities > COP1-SPA substrate adaptor subcomplex > component COP1 (2); Protein homeostasis > ubiquitin-proteasome system > ubiquitin-fold protein conjugation > Cullin-based ubiquitylation complexes > CUL4-DDB1 E3 ubiquitin ligase complexes > substrate adaptor activities > COP1-SPA substrate adaptor subcomplex > regulator component SPA (2)

Protein homeostasis > ubiquitin-proteasome system > ubiquitin-fold protein conjugation > Cullin-based ubiquitylation complexes > CUL4-DDB1 E3 ubiquitin ligase complexes > substrate adaptor activities > COP1-SPA substrate adaptor subcomplex > component COP1 (2):
- LOC102592355 (E3 ubiquitin-protein ligase COP1-like)
- LOC102605430 (E3 ubiquitin-protein ligase COP1-like)

Protein homeostasis > ubiquitin-proteasome system > ubiquitin-fold protein conjugation > Cullin-based ubiquitylation complexes > CUL4-DDB1 E3 ubiquitin ligase complexes > substrate adaptor activities > COP1-SPA substrate adaptor subcomplex > regulator component SPA (2):
LOC102593062, PGSC0003DMG400015319
